Pyridoxal 5'-phosphate salvage in Pseudoalteromonas rubra

Class: Cofactor metabolism. Proteins placed by automatic annotation (unreviewed entries).

Sub-pathway: pyridoxal 5'-phosphate from pyridoxine 5'-phosphate
Step 1 of 1: pyridoxal 5'-phosphate synthase (EC 1.4.3.5). Genes: pdxH (TW77_03885, A0A0F4QWW3)
  pyridoxine 5'-phosphate + O2 = pyridoxal 5'-phosphate + H2O2 [RHEA:15149]
  pyridoxamine 5'-phosphate + O2 + H2O = pyridoxal 5'-phosphate + H2O2 + NH4(+) [RHEA:15817]
